Glycerophospholipid metabolism in Pseudomonas panipatensis

Class: Membrane lipid metabolism. Proteins placed by automatic annotation (unreviewed entries).

Member: glycerol-3-phosphate dehydrogenase [NAD(P)(+)] (EC 1.1.1.94); glycerol-3-phosphate dehydrogenase (NAD(+)) (EC 1.1.1.8). Genes: gpsA (SAMN05216272_1034, A0A1G8F418)
  sn-glycerol 3-phosphate + NAD(+) = dihydroxyacetone phosphate + NADH + H(+) [RHEA:11092]
  sn-glycerol 3-phosphate + NADP(+) = dihydroxyacetone phosphate + NADPH + H(+) [RHEA:11096]
